L-methionine biosynthesis I in Halopteris paniculata
Subsystem of phaeogem Halopteris paniculata, a genome-scale metabolic model of Halopteris paniculata. It holds 4 reactions and 12 genes.

- O-succinyl-L-homoserine + L-cysteine <-> L-cystathionine + succinate + H+ in the cytosol. cystathionine gamma-synthase, encoded by (H_paniculata_contig6691_14583_1) or (H_paniculata_contig13026_1898_1) or (H_paniculata_contig23229_6257_1 and H_paniculata_contig4137_10637_1).
- L-cystathionine + H2O -> L-homocysteine + pyruvate + ammonium in the cytosol. Beta-cystathionase, encoded by (H_paniculata_contig13026_1898_1) or (H_paniculata_contig36468_9654_1) or (H_paniculata_contig3454_9219_1) or (H_paniculata_contig6691_14583_1) or (H_paniculata_contig10129_107_1) or (H_paniculata_contig23541_6357_1).
- 5-methyltetrahydropteroyl tri-L-glutamate + L-homocysteine -> tetrahydropteroyl tri-L-glutamate + L-methionine in the cytosol. 5-methyltetrahydropteroyltri-L-glutamate:L-homocysteine S-methyltransferase, encoded by (H_paniculata_contig7986_16005_1) or (H_paniculata_contig3900_10168_1 and H_paniculata_contig3900_10169_1 and H_paniculata_contig15147_3042_1).
- a 5-methyltetrahydrofolate + L-homocysteine -> L-methionine + a tetrahydrofolate in the cytosol. 5-Methyltetrahydrofolate:L-homocysteine S-methyltransferase, encoded by (H_paniculata_contig3900_10168_1 and H_paniculata_contig15147_3042_1) or (H_paniculata_contig7986_16005_1) or (H_paniculata_contig3900_10168_1 and H_paniculata_contig3900_10169_1 and H_paniculata_contig15147_3042_1) or (H_paniculata_contig3900_10169_1) or (H_paniculata_contig3900_10168_1) or (H_paniculata_contig15147_3042_1).

Genes: H_paniculata_contig13026_1898_1, H_paniculata_contig36468_9654_1, H_paniculata_contig3454_9219_1, H_paniculata_contig6691_14583_1, H_paniculata_contig10129_107_1, H_paniculata_contig23541_6357_1, H_paniculata_contig7986_16005_1, H_paniculata_contig3900_10168_1, H_paniculata_contig3900_10169_1, H_paniculata_contig15147_3042_1, H_paniculata_contig23229_6257_1, H_paniculata_contig4137_10637_1